Rat-GEM: Leukotriene metabolism (part 1 of 2)
Organism: Rattus norvegicus
170 reactions and 165 genes.

1. gamma-glutamyltransferase (leukotriene C4), EC 2.3.2.2
   H+ + leukotriene C4 => 5-L-gamma-glutamyl + LTD4  (extracellular)
   Genes: Ggt5 or Ggt1 or Ggt7 or Ggt6
   Evidence: PMID 6122208

2. membrane dipeptidase (LTD4), EC 3.4.13.19
   H2O + LTD4 => glycine + leukotriene E4  (extracellular)
   Genes: Dpep1 or Dpep2
   Evidence: PMID 3563417, 6293969

3. N-acetyl-LTE4 to leukotriene E4 conversion, EC 2.3.1.-
   CoA + H+ + N-acetyl-LTE4 <=> acetyl-CoA + leukotriene E4  (cytosol)
   Genes: Lpcat2 or Nat14 or Sh3glb1 or Zdhhc8 or Naa10 or Zdhhc15 or Zdhhc2 or Nat9 or Naa40 or Lpcat3 or Naa60 or Mboat7 or Zdhhc4 or Esco1 or Lpcat1 or Zdhhc7 or Zdhhc5 or Zdhhc1 or Zdhhc12 or Zdhhc3 or Esco2 or Lclat1 or Zdhhc14 or Zdhhc21 or Zdhhc13 or Mboat4 or Satl1 or Zdhhc9 or Zdhhc11
   Evidence: PMID 9870464, 9755286, 10833489, 9526099

4. leukotriene E4 to 11-trans-LTE4 conversion
   H+ + leukotriene E4 => 11-trans-LTE4  (cytosol)

5. N-acetyl-LTE4 to leukotriene E4 conversion, EC 2.3.1.-
   CoA + H+ + N-acetyl-LTE4 <=> acetyl-CoA + leukotriene E4  (nucleus)
   Genes: Zdhhc6 or Lpcat2 or Nat14 or Sh3glb1 or Zdhhc8 or Naa10 or Porcn or Zdhhc15 or Pla2g15 or Zdhhc2 or Naa60 or Esco1 or Mboat2 or Nat8 or Lpcat1 or Zdhhc7 or Zdhhc1 or Zdhhc3 or Zdhhc19 or Mboat1 or Zdhhc24 or Zdhhc14 or Zdhhc21 or Zdhhc13 or Zdhhc22 or Satl1 or Zdhhc17 or Zdhhc9 or Zdhhc11 or Naa80
   Evidence: PMID 9870464, 9755286, 10833489, 9526099

6. arachidonate 12-lipoxygenase (5,6-epoxytetraene), EC 1.13.11.31, 1.13.11.34
   5,6-epoxytetraene + H2O + NADP+ <=> H+ + leukotriene A4 + NADPH + O2  (cytosol)
   Genes: Alox5 or Alox12
   Evidence: PMID 10224163, 9870464, 11323741

7. (7E,9E,11Z,14Z)-(5S,6S)-5,6-Epoxyicosa-7,9,11,14-tetraenoate hydrolase, EC 3.3.2.6, 3.4.11.6
   H2O + leukotriene A4 => leukotriene B4  (cytosol)
   Genes: Lta4h or Rnpep
   Evidence: PMID 6490615, 2995393

8. carbonyl reductase (NADPH) (leukotriene B4), EC 1.1.1.184
   leukotriene B4 + NAD+ => 12-keto-LTB4 + H+ + NADH  (cytosol)
   Genes: Dhrs4 or Cbr1 or Cbr3
   Evidence: PMID 9862787, 11368003, 9799565

9. leukotriene-B4 20-monooxygenase (12-keto-LTB4), EC 1.14.14.94
   12-keto-LTB4 + H+ + NADPH + O2 => 12-oxo-20-hydroxy-LTB4 + H2O + NADP+  (cytosol)
   Genes: Cyp4f1 or Cyp4f39 or Cyp4f18
   Evidence: PMID 9799565, 9862787, 11368003

10. leukotriene-B4 20-monooxygenase (12-oxo-20-hydroxy-LTB4), EC 1.14.14.94
   12-oxo-20-hydroxy-LTB4 + H+ + NADPH + O2 => 12-oxo-20-dihydroxy-LTB4 + H2O + NADP+  (cytosol)
   Genes: Cyp4f1 or Cyp4f39 or Cyp4f18
   Evidence: PMID 9799565, 9862787, 11368003

11. leukotriene-B4 20-monooxygenase (12-oxo-20-dihydroxy-LTB4), EC 1.14.14.94
   12-oxo-20-dihydroxy-LTB4 + H+ + NADPH + O2 => 12-oxo-20-trihydroxy-LTB4 + H2O + NADP+  (cytosol)
   Genes: Cyp4f1 or Cyp4f39 or Cyp4f18
   Evidence: PMID 9799565, 9862787, 11368003

12. 12-oxo-20-carboxy-LTB4 hydrolysis
   12-oxo-20-carboxy-LTB4 + H+ + H2O <=> 12-oxo-20-trihydroxy-LTB4  (cytosol)
   Evidence: PMID 9799565, 9862787, 11368003

13. 12,20-dioxo-LTB4 hydrolysis
   12,20-dioxo-LTB4 + H2O <=> 12-oxo-20-dihydroxy-LTB4  (cytosol)
   Evidence: PMID 9799565, 9862787, 11368003

14. glutathione transferase (12-keto-LTB4), EC 2.5.1.18
   12-keto-LTB4 + GSH <=> 12-oxo-c-LTB3  (cytosol)
   Genes: Mgst1 or Gsto2 or Gstp1 or Mgst2 or Gstz1 or Gstt2 or Gstm2 or Gstm5 or Mgst3 or Gsto1 or Hpgds or Gstm4 or Gsta4 or Gsta5 or Gstk1 or Gstm7 or Gsta1 or Gsta2
   Evidence: PMID 8244977

15. carbonyl reductase (NADPH) (10,11-dihydro-12R-hydroxy-LTC4), EC 1.1.1.184
   10,11-dihydro-12R-hydroxy-LTC4 + NADP+ <=> 12-oxo-c-LTB3 + H+ + NADPH  (cytosol)
   Genes: Dhrs4 or Cbr1 or Cbr3
   Evidence: PMID 8244977

16. 12-keto-LTB4 reduction, EC 1.3.1.-
   12-keto-LTB4 + H+ + NADH => 10,11-dihydro-12-oxo-LTB4 + NAD+  (cytosol)
   Genes: Ptgr1 or Hsd17b12 or Tecrl
   Evidence: PMID 9862787, 8244977

17. carbonyl reductase (NADPH) (10,11-dihydro-12-oxo-LTB4), EC 1.1.1.184
   10,11-dihydro-12-oxo-LTB4 + H+ + NADPH => 10,11-dihydro-LTB4 + NADP+  (cytosol)
   Genes: Dhrs4 or Cbr1 or Cbr3
   Evidence: PMID 9862787, 8244977

18. leukotriene-B4 20-monooxygenase (10,11-dihydro-LTB4), EC 1.14.14.94
   10,11-dihydro-LTB4 + H+ + NADPH + O2 => 20-OH-10,11-dihydro-LTB4 + H2O + NADP+  (cytosol)
   Genes: Cyp4f1 or Cyp4f39 or Cyp4f18
   Evidence: PMID 9862787, 8244977

19. leukotriene-B4 20-monooxygenase (20-OH-10,11-dihydro-LTB4), EC 1.14.14.94
   20-OH-10,11-dihydro-LTB4 + H+ + NADPH + O2 => 10,11-dihydro-20-dihydroxy-LTB4 + H2O + NADP+  (cytosol)
   Genes: Cyp4f1 or Cyp4f39 or Cyp4f18
   Evidence: PMID 9862787, 8244977

20. leukotriene-B4 20-monooxygenase (10,11-dihydro-20-dihydroxy-LTB4), EC 1.14.14.94
   10,11-dihydro-20-dihydroxy-LTB4 + H+ + NADPH + O2 => 10,11-dihydro-20-trihydroxy-LTB4 + H2O + NADP+  (cytosol)
   Genes: Cyp4f1 or Cyp4f39 or Cyp4f18
   Evidence: PMID 9862787, 8244977

21. 10,11-dihydro-20-trihydroxy-LTB4 to 20-COOH-10,11-dihydro-LTB4 conversion
   10,11-dihydro-20-trihydroxy-LTB4 <=> 20-COOH-10,11-dihydro-LTB4 + H+ + H2O  (cytosol)

22. carbonyl reductase (NADPH) (20-COOH-10,11-dihydro-LTB4), EC 1.1.1.184
   20-COOH-10,11-dihydro-LTB4 + NADP+ => 20-COOH-LTB4 + H+ + NADPH  (cytosol)
   Genes: Dhrs4 or Cbr1 or Cbr3
   Evidence: PMID 9862787, 8847485

23. aldehyde dehydrogenase (NAD(+)) (20-COOH-LTB4), EC 1.2.1.3
   20-COOH-LTB4 + 2 H+ + NADH <=> 20-oxo-LTB4 + H2O + NAD+  (cytosol)
   Genes: Aldh3a2 or Aldh2 or Aldh1b1 or Aldh9a1 or Aldh7a1
   Evidence: PMID 9799565, 9862787, 11368003

24. alcohol dehydrogenase (20-OH-LTB4), EC 1.1.1.1
   20-OH-LTB4 + NAD+ <=> 20-oxo-LTB4 + H+ + NADH  (cytosol)
   Genes: Adhfe1 or Adh6 or Adh1c or Adh7 or Adh5 or Adh4
   Evidence: PMID 9862787, 11368003, 9799565

25. long-chain-fatty-acid-CoA ligase (20-COOH-LTB4), EC 6.2.1.3
   20-COOH-LTB4 + ATP + CoA => 20-CoA-20-oxo-LTB4 + AMP + PPi  (cytosol)
   Genes: Acsl4 or Acsbg1 or Acsl3 or Acsbg2 or Slc27a2 or Acsl1 or Acsl6 or Acsl5
   Evidence: PMID 9784915

26. long-chain-fatty-acid-CoA ligase (10,11-dihydro-LTB4), EC 6.2.1.3
   10,11-dihydro-LTB4 + ATP + CoA => 10,11-dihydro-LTB4-CoA + AMP + PPi  (cytosol)
   Genes: Acsl4 or Acsbg1 or Acsl3 or Acsbg2 or Slc27a2 or Acsl1 or Acsl6 or Acsl5
   Evidence: PMID 9784915

27. 10,11-dihydro-12-epi-LTB4 to 10,11-dihydro-LTB4 conversion
   10,11-dihydro-12-epi-LTB4 <=> 10,11-dihydro-LTB4  (cytosol)
   Evidence: PMID 9862787, 8244977

28. carbonyl reductase (NADPH) (10,11-dihydro-12-epi-LTB4), EC 1.1.1.184
   10,11-dihydro-12-epi-LTB4 + NADP+ <=> 10,11-dihydro-12-oxo-LTB4 + H+ + NADPH  (cytosol)
   Genes: Dhrs4 or Cbr1 or Cbr3

29. cytochrome P450 (leukotriene B4), EC 1.14.14.94
   H+ + leukotriene B4 + NADPH + O2 => 20-OH-LTB4 + H2O + NADP+  (cytosol)
   Genes: Cyp4f1 or Cyp4f39 or Cyp4f18

30. cytochrome P450 (20-OH-LTB4), EC 1.14.14.94
   20-OH-LTB4 + H+ + NADPH + O2 => 20-dihydroxy-LTB4 + H2O + NADP+  (cytosol)
   Genes: Cyp4f1 or Cyp4f39 or Cyp4f18
   Evidence: PMID 9799565, 9862787, 11368003

31. leukotriene-B4 20-monooxygenase (20-dihydroxy-LTB4), EC 1.14.14.94
   20-dihydroxy-LTB4 + H+ + NADPH + O2 => 20-trihydroxy-LTB4 + H2O + NADP+  (cytosol)
   Genes: Cyp4f1 or Cyp4f39 or Cyp4f18
   Evidence: PMID 9799565, 9862787, 11368003

32. leukotriene C4 synthase (GSH), EC 4.4.1.20
   GSH + leukotriene A4 => leukotriene C4  (cytosol)
   Genes: Ltc4s
   Evidence: PMID 8052639, 7937884

33. leukotriene-C4 hydrolase, EC 2.3.2.2
   H2O + leukotriene C4 => glutamate + LTD4  (cytosol)
   Genes: Ggt5 or Ggt1 or Ggt7 or Ggt6
   Evidence: PMID 1968061

34. leukotriene A4 hydrolysis
   H2O + leukotriene A4 => 12-epi-LTB4  (cytosol)

35. arachidonate 12-lipoxygenase (leukotriene A4), EC 1.13.11.31, 1.13.11.34
   H+ + leukotriene A4 + NADPH + O2 => 5,6-epoxytetraene + H2O + NADP+  (nucleus)
   Genes: Alox5 or Alox12
   Evidence: PMID 10224163, 9870464, 11323741

36. 13,14-dihydro-15-oxo-lipoxin A4 oxidation, EC 1.1.1.-
   13,14-dihydro-15-oxo-lipoxin A4 + NADP+ <=> 15-oxo-lipoxin A4 + H+ + NADPH  (cytosol)
   Genes: Hsd3b7 or Dhrs2 or Htatip2 or Mdh1b or Rdh12 or Cbr4 or Ctbp1 or Bdh2 or Sdr9c7 or Sdr16c5 or Sdr42e2 or Sdr42e1 or Wwox or Akr1c1 or Adh5 or Akr1b10 or Hsd17b11 or Hsd17b8 or Akr1b7 or Rdh14
   Evidence: PMID 10837478

37. 15-hydroxyprostaglandin dehydrogenase (15-oxo-lipoxin A4), EC 1.1.1.141
   15-oxo-lipoxin A4 + H+ + NADH <=> lipoxin A4 + NAD+  (cytosol)
   Genes: Hpgd

38. 15-hydroxyprostaglandin dehydrogenase (13,14-dihydro-15-oxo-lipoxin A4), EC 1.1.1.141
   13,14-dihydro-15-oxo-lipoxin A4 + H+ + NADPH <=> 13,14-dihydro-lipoxin A4 + NADP+  (cytosol)
   Genes: Hpgd

39. carbonyl reductase (NADPH) (leukotriene B4), EC 1.1.1.184
   leukotriene B4 + NAD+ => 12-keto-LTB4 + H+ + NADH  (mitochondria)
   Genes: Dhrs4 or Cbr3
   Evidence: PMID 9862787, 11368003, 9799565

40. glutathione transferase (12-keto-LTB4), EC 2.5.1.18
   12-keto-LTB4 + GSH <=> 12-oxo-c-LTB3  (mitochondria)
   Genes: Mgst1 or Gsto2 or Gstp1 or Mgst2 or Gstz1 or Gstt2 or Gstm2 or Gstm5 or Mgst3 or Ptges or Gsto1 or Hpgds or Gstm4 or Gsta4 or Gsta5 or Gstk1 or Gstm7 or Gsta1 or Gsta2
   Evidence: PMID 8244977

41. carbonyl reductase (NADPH) (10,11-dihydro-12R-hydroxy-LTC4), EC 1.1.1.184
   10,11-dihydro-12R-hydroxy-LTC4 + NADP+ <=> 12-oxo-c-LTB3 + H+ + NADPH  (mitochondria)
   Genes: Dhrs4 or Cbr1 or Cbr3
   Evidence: PMID 8244977

42. 12-keto-LTB4 reduction, EC 1.3.1.-
   12-keto-LTB4 + H+ + NADH => 10,11-dihydro-12-oxo-LTB4 + NAD+  (mitochondria)
   Genes: Ptgr1 or Hsd17b12 or Tecrl
   Evidence: PMID 9862787, 8244977

43. carbonyl reductase (NADPH) (10,11-dihydro-12-oxo-LTB4), EC 1.1.1.184
   10,11-dihydro-12-oxo-LTB4 + H+ + NADPH => 10,11-dihydro-LTB4 + NADP+  (mitochondria)
   Genes: Dhrs4 or Cbr1 or Cbr3
   Evidence: PMID 9862787, 8244977

44. long-chain-fatty-acid-CoA ligase (10,11-dihydro-LTB4), EC 6.2.1.3
   10,11-dihydro-LTB4 + ATP + CoA => 10,11-dihydro-LTB4-CoA + AMP + PPi  (mitochondria)
   Genes: Acsl4 or Acsbg1 or Acsl3 or Acsbg2 or Slc27a2 or Acsl1 or Acsl6 or Acsl5
   Evidence: PMID 9784915

45. acyl-CoA oxidase (10,11-dihydro-LTB4-CoA), EC 1.3.3.6
   10,11-dihydro-LTB4-CoA + O2 => 5(S),12(R)-dihydroxy-eicosa-2,8-trans-6,14-cis-tetraenoyl-CoA + H2O2  (mitochondria)
   Genes: Acadvl or Acadl or Acad9
   Evidence: PMID 11368003, 9862787

46. hydroxyacyl-CoA dehydrogenase trifunctional multienzyme complex, EC 4.2.1.17
   5(S),12(R)-dihydroxy-eicosa-2,8-trans-6,14-cis-tetraenoyl-CoA + H2O => 3(S),5(S),12(R)-trihydroxy-eicosa-8-trans-6,14-cis-trienoyl-CoA  (mitochondria)
   Genes: Hadha
   Evidence: PMID 11368003, 9862787

47. 3-hydroxyacyl-CoA dehydrogenase, EC 1.1.1.35, 1.1.1.211
   3(S),5(S),12(R)-trihydroxy-eicosa-8-trans-6,14-cis-trienoyl-CoA + NAD+ => 3-oxo-5(S),12(R)-dihydroxy-eicosa-8-trans-6,14-cis-trienoyl-CoA + H+ + NADH  (mitochondria)
   Genes: Hsd17b10 and Hadha and Hadh
   Evidence: PMID 11368003, 9862787

48. acetyl-CoA C-acyltransferase, EC 2.3.1.16, 1.1.1.211
   3-oxo-5(S),12(R)-dihydroxy-eicosa-8-trans-6,14-cis-trienoyl-CoA + CoA => 3(S),10(R)-OH-octadeca-6-trans-4,12-cis-trienoyl-CoA + acetyl-CoA  (mitochondria)
   Genes: Hadha and Hadhb and Acaa2
   Evidence: PMID 9862787, 11368003

49. palmitoyl-CoA hydrolase (3(S),10(R)-OH-octadeca-6-trans-4,12-cis-trienoyl-CoA), EC 3.1.2.2
   3(S),10(R)-OH-octadeca-6-trans-4,12-cis-trienoyl-CoA + H2O => 3(S),10(R)-OH-octadeca-6-trans-4,12-cis-trienoate + CoA + H+  (mitochondria)
   Genes: Acot7 or Acot2 or Acot3 or Baat or Acot4 or Acot1 or Acot6
   Evidence: PMID 11673457

50. carbonyl reductase (NADPH) (10,11-dihydro-12-epi-LTB4), EC 1.1.1.184
   10,11-dihydro-12-epi-LTB4 + NADP+ <=> 10,11-dihydro-12-oxo-LTB4 + H+ + NADPH  (mitochondria)
   Genes: Dhrs4 or Cbr1 or Cbr3

51. carbonyl reductase (NADPH) (leukotriene B4), EC 1.1.1.184
   leukotriene B4 + NADP+ => 12-keto-LTB4 + H+ + NADPH  (mitochondria)
   Genes: Dhrs4 or Cbr1 or Cbr3
   Evidence: PMID 7929234, 1326548

52. carbonyl reductase (NADPH) (leukotriene B4), EC 1.1.1.184
   leukotriene B4 + NAD+ => 12-keto-LTB4 + H+ + NADH  (endoplasmic reticulum)
   Genes: Dhrs4 or Cbr3
   Evidence: PMID 9862787, 11368003, 9799565

53. leukotriene-B4 20-monooxygenase (12-keto-LTB4), EC 1.14.14.94
   12-keto-LTB4 + H+ + NADPH + O2 => 12-oxo-20-hydroxy-LTB4 + H2O + NADP+  (endoplasmic reticulum)
   Genes: Cyp4f1 or Cyp4f39 or Cyp4f18
   Evidence: PMID 9799565, 9862787, 11368003

54. leukotriene-B4 20-monooxygenase (12-oxo-20-hydroxy-LTB4), EC 1.14.14.94
   12-oxo-20-hydroxy-LTB4 + H+ + NADPH + O2 => 12-oxo-20-dihydroxy-LTB4 + H2O + NADP+  (endoplasmic reticulum)
   Genes: Cyp4f1 or Cyp4f39 or Cyp4f18
   Evidence: PMID 9799565, 9862787, 11368003

55. leukotriene-B4 20-monooxygenase (12-oxo-20-dihydroxy-LTB4), EC 1.14.14.94
   12-oxo-20-dihydroxy-LTB4 + H+ + NADPH + O2 => 12-oxo-20-trihydroxy-LTB4 + H2O + NADP+  (endoplasmic reticulum)
   Genes: Cyp4f1 or Cyp4f39 or Cyp4f18
   Evidence: PMID 9799565, 9862787, 11368003

56. 12-oxo-20-carboxy-LTB4 hydrolysis
   12-oxo-20-carboxy-LTB4 + H+ + H2O <=> 12-oxo-20-trihydroxy-LTB4  (endoplasmic reticulum)
   Evidence: PMID 9799565, 9862787, 11368003

57. glutathione transferase (12-keto-LTB4), EC 2.5.1.18
   12-keto-LTB4 + GSH <=> 12-oxo-c-LTB3  (endoplasmic reticulum)
   Genes: Mgst1 or Gsto2 or Gstp1 or Mgst2 or Gstz1 or Gstt2 or Gstm2 or Gstm5 or Mgst3 or Ptges or Gsto1 or Hpgds or Gstm4 or Gsta4 or Gsta5 or Gstk1 or Gstm7 or Gsta1 or Gsta2
   Evidence: PMID 8244977

58. carbonyl reductase (NADPH) (leukotriene B4), EC 1.1.1.184
   leukotriene B4 + NADP+ => 12-keto-LTB4 + H+ + NADPH  (peroxisome)
   Genes: Dhrs4 or Cbr1 or Cbr3
   Evidence: PMID 7929234, 1326548

59. glutathione transferase (12-keto-LTB4), EC 2.5.1.18
   12-keto-LTB4 + GSH <=> 12-oxo-c-LTB3  (peroxisome)
   Genes: Mgst1 or Gsto2 or Gstp1 or Mgst2 or Gstz1 or Gstt2 or Gstm2 or Gstm5 or Mgst3 or Ptges or Gsto1 or Hpgds or Gstm4 or Gsta4 or Gsta5 or Gstk1 or Gstm7 or Gsta1 or Gsta2
   Evidence: PMID 8244977

60. carbonyl reductase (NADPH) (10,11-dihydro-12R-hydroxy-LTC4), EC 1.1.1.184
   10,11-dihydro-12R-hydroxy-LTC4 + NADP+ <=> 12-oxo-c-LTB3 + H+ + NADPH  (peroxisome)
   Genes: Dhrs4 or Cbr1 or Cbr3
   Evidence: PMID 8244977

61. 12-keto-LTB4 reduction, EC 1.3.1.-
   12-keto-LTB4 + H+ + NADH => 10,11-dihydro-12-oxo-LTB4 + NAD+  (peroxisome)
   Genes: Ptgr1 or Hsd17b12 or Tecrl
   Evidence: PMID 9862787, 8244977

62. carbonyl reductase (NADPH) (10,11-dihydro-12-oxo-LTB4), EC 1.1.1.184
   10,11-dihydro-12-oxo-LTB4 + H+ + NADPH => 10,11-dihydro-LTB4 + NADP+  (peroxisome)
   Genes: Dhrs4 or Cbr1 or Cbr3
   Evidence: PMID 9862787, 8244977

63. long-chain-fatty-acid-CoA ligase (10,11-dihydro-LTB4), EC 6.2.1.3
   10,11-dihydro-LTB4 + ATP + CoA => 10,11-dihydro-LTB4-CoA + AMP + PPi  (peroxisome)
   Genes: Acsl4 or Acsbg1 or Acsl3 or Acsbg2 or Slc27a2 or Acsl1 or Acsl6 or Acsl5
   Evidence: PMID 9784915

64. acyl-CoA oxidase (10,11-dihydro-LTB4-CoA), EC 1.3.3.6
   10,11-dihydro-LTB4-CoA + FAD => 5(S),12(R)-dihydroxy-eicosa-2,8-trans-6,14-cis-tetraenoyl-CoA + FADH2  (peroxisome)
   Genes: Acox3 or Acox1
   Evidence: PMID 11368003, 9862787

65. enoyl-CoA hydratase, EC 4.2.1.17
   5(S),12(R)-dihydroxy-eicosa-2,8-trans-6,14-cis-tetraenoyl-CoA + H2O => 3(S),5(S),12(R)-trihydroxy-eicosa-8-trans-6,14-cis-trienoyl-CoA  (peroxisome)
   Genes: Hadha and Ehhadh and Eci1 and Eci2
   Evidence: PMID 11368003, 9862787

66. 3-hydroxyacyl-CoA dehydrogenase, EC 1.1.1.35, 1.1.1.211
   3(S),5(S),12(R)-trihydroxy-eicosa-8-trans-6,14-cis-trienoyl-CoA + NAD+ => 3-oxo-5(S),12(R)-dihydroxy-eicosa-8-trans-6,14-cis-trienoyl-CoA + H+ + NADH  (peroxisome)
   Genes: (Acaa1a or Acaa1b) and Ehhadh and Hsd17b4
   Evidence: PMID 11368003, 9862787

67. acetyl-CoA C-acyltransferase, EC 2.3.1.16
   3-oxo-5(S),12(R)-dihydroxy-eicosa-8-trans-6,14-cis-trienoyl-CoA + CoA => 3(S),10(R)-OH-octadeca-6-trans-4,12-cis-trienoyl-CoA + acetyl-CoA  (peroxisome)
   Genes: (Acaa1a or Acaa1b) and Myo5b
   Evidence: PMID 9862787, 11368003

68. palmitoyl-CoA hydrolase (3(S),10(R)-OH-octadeca-6-trans-4,12-cis-trienoyl-CoA), EC 3.1.2.2
   3(S),10(R)-OH-octadeca-6-trans-4,12-cis-trienoyl-CoA + H2O => 3(S),10(R)-OH-octadeca-6-trans-4,12-cis-trienoate + CoA + H+  (peroxisome)
   Genes: Acot7 or Acot2 or Acot3 or Baat or Acot4 or Acot1 or Acot6
   Evidence: PMID 11673457

69. carbonyl reductase (NADPH) (10,11-dihydro-12-epi-LTB4), EC 1.1.1.184
   10,11-dihydro-12-epi-LTB4 + NADP+ <=> 10,11-dihydro-12-oxo-LTB4 + H+ + NADPH  (peroxisome)
   Genes: Dhrs4 or Cbr1 or Cbr3

70. carbonyl reductase (NADPH) (leukotriene B4), EC 1.1.1.184
   leukotriene B4 + NAD+ => 12-keto-LTB4 + H+ + NADH  (peroxisome)
   Genes: Dhrs4 or Cbr3
   Evidence: PMID 9862787, 11368003, 9799565

71. carbonyl reductase (NADPH) (12-oxo-10,11-dihydro-20-COOH-LTB4), EC 1.1.1.184
   12-oxo-10,11-dihydro-20-COOH-LTB4 + NADP+ <=> 12-oxo-20-carboxy-LTB4 + H+ + NADPH  (cytosol)
   Genes: Dhrs4 or Cbr1 or Cbr3
   Evidence: PMID 8244977, 9862787

72. carbonyl reductase (NADPH) (12-oxo-10,11-dihydro-20-COOH-LTB4), EC 1.1.1.184
   12-oxo-10,11-dihydro-20-COOH-LTB4 + NADP+ <=> 12-oxo-20-carboxy-LTB4 + H+ + NADPH  (endoplasmic reticulum)
   Genes: Dhrs4 or Cbr1 or Cbr3
   Evidence: PMID 8244977, 9862787

73. cytochrome P450 (leukotriene B4), EC 1.14.14.94
   H+ + leukotriene B4 + NADPH + O2 => 20-OH-LTB4 + H2O + NADP+  (mitochondria)
   Genes: Cyp4f1 or Cyp4f39 or Cyp4f18

74. alcohol dehydrogenase (20-OH-LTB4), EC 1.1.1.1
   20-OH-LTB4 + NAD+ <=> 20-oxo-LTB4 + H+ + NADH  (mitochondria)
   Genes: Adhfe1 or Adh6 or Adh1c or Adh7 or Adh5 or Adh4
   Evidence: PMID 9862787, 11368003, 9799565

75. aldehyde dehydrogenase (NAD(+)) (20-COOH-LTB4), EC 1.2.1.3
   20-COOH-LTB4 + 2 H+ + NADH <=> 20-oxo-LTB4 + H2O + NAD+  (mitochondria)
   Genes: Aldh3a2 or Aldh2 or Aldh1b1 or Aldh9a1 or Aldh7a1
   Evidence: PMID 9799565, 9862787, 11368003

76. cytochrome P450 (leukotriene B4), EC 1.14.14.94
   H+ + leukotriene B4 + NADPH + O2 => 20-OH-LTB4 + H2O + NADP+  (endoplasmic reticulum)
   Genes: Cyp4f1 or Cyp4f39 or Cyp4f18

77. alcohol dehydrogenase (20-OH-LTB4), EC 1.1.1.1
   20-OH-LTB4 + NAD+ <=> 20-oxo-LTB4 + H+ + NADH  (endoplasmic reticulum)
   Genes: Adh6 or Adh1c or Adh7 or Adh5 or Adh4
   Evidence: PMID 9862787, 11368003, 9799565

78. aldehyde dehydrogenase (NAD(+)) (20-COOH-LTB4), EC 1.2.1.3
   20-COOH-LTB4 + 2 H+ + NADH <=> 20-oxo-LTB4 + H2O + NAD+  (endoplasmic reticulum)
   Genes: Aldh3a2 or Aldh2 or Aldh1b1 or Aldh9a1 or Aldh7a1
   Evidence: PMID 9799565, 9862787, 11368003

79. 20-dihydroxy-LTB4 to 20-oxo-LTB4 conversion
   20-dihydroxy-LTB4 <=> 20-oxo-LTB4 + H2O  (endoplasmic reticulum)
   Evidence: PMID 9799565, 9862787, 11368003

80. cytochrome P450 (20-OH-LTB4), EC 1.14.14.94
   20-OH-LTB4 + H+ + NADPH + O2 => 20-dihydroxy-LTB4 + H2O + NADP+  (endoplasmic reticulum)
   Genes: Cyp4f1 or Cyp4f39 or Cyp4f18
   Evidence: PMID 9799565, 9862787, 11368003

81. leukotriene-B4 20-monooxygenase (20-dihydroxy-LTB4), EC 1.14.14.94
   20-dihydroxy-LTB4 + H+ + NADPH + O2 => 20-trihydroxy-LTB4 + H2O + NADP+  (endoplasmic reticulum)
   Genes: Cyp4f1 or Cyp4f39 or Cyp4f18
   Evidence: PMID 9799565, 9862787, 11368003

82. 20-COOH-LTB4 hydrolysis
   20-COOH-LTB4 + H+ + H2O <=> 20-trihydroxy-LTB4  (endoplasmic reticulum)
   Evidence: PMID 9799565, 9862787, 11368003

83. carbonyl reductase (NADPH) (5-oxo-6-trans-LTB4), EC 1.1.1.184
   5-oxo-6-trans-LTB4 + H+ + NADPH <=> 6-trans-LTB4 + NADP+  (cytosol)
   Genes: Dhrs4 or Cbr1 or Cbr3
   Evidence: PMID 9694844

84. carbonyl reductase (NADPH) (5-oxo-6-trans-LTB4), EC 1.1.1.184
   5-oxo-6-trans-LTB4 + H+ + NADPH <=> 6-trans-LTB4 + NADP+  (mitochondria)
   Genes: Dhrs4 or Cbr1 or Cbr3
   Evidence: PMID 9694844

85. carbonyl reductase (NADPH) (5-oxo-6-trans-LTB4), EC 1.1.1.184
   5-oxo-6-trans-LTB4 + H+ + NADPH <=> 6-trans-LTB4 + NADP+  (peroxisome)
   Genes: Dhrs4 or Cbr1 or Cbr3
   Evidence: PMID 9694844

86. cytochrome P450 (5-oxo-6-trans-LTB4)
   5-oxo-6-trans-LTB4 + H+ + NADPH <=> 6,7-dihydro-5-oxo-LTB4 + NADP+  (cytosol)
   Genes: Cyp3a18 or Cyp2d4 or Cyp3a9 or Cyp2e1 or Cyp2j3 or Cyp1b1 or Cyp2c24 or Cyp2c66 or Cyp2c6 or Cyp2c7 or Cyp1a1 or Cyp1a2 or Cyp4b1 or Cyp2u1 or Cyp2s1 or Cyp4f1 or Cyp2b1 or Cyp2b2 or Cyp2b21 or Cyp2f4 or Cyp2a3

87. unspecific monooxygenase (6,7-dihydro-5-oxo-LTB4), EC 1.14.14.1
   6,7-dihydro-5-oxo-LTB4 + H+ + NADPH <=> 6,7-dihydro-LTB4 + NADP+  (cytosol)
   Genes: Cyp3a18 or Cyp2d4 or Cyp3a9 or Cyp2c24 or Cyp2e1 or Cyp2j3 or Cyp1b1 or Cyp2c66 or Cyp2c6 or Cyp2c7 or Cyp1a1 or Cyp1a2 or Cyp4b1 or Cyp2u1 or Cyp2s1 or Cyp4f1 or Cyp2b1 or Cyp2b2 or Cyp2b21 or Cyp2f4 or Cyp2a3
   Evidence: PMID 9694844

88. long-chain-fatty-acid-CoA ligase (6,7-dihydro-5-oxo-LTB4), EC 6.2.1.3
   6,7-dihydro-5-oxo-LTB4 + ATP + CoA => 5-oxo-12(R)-hydroxy-eicosa-(8E,10E,14Z)-trienoyl-CoA + AMP + PPi  (cytosol)
   Genes: Acsl4 or Acsbg1 or Acsl3 or Acsbg2 or Slc27a2 or Acsl1 or Acsl6 or Acsl5
   Evidence: PMID 9784915

89. cytochrome P450 (5-oxo-6-trans-LTB4)
   5-oxo-6-trans-LTB4 + H+ + NADPH <=> 6,7-dihydro-5-oxo-LTB4 + NADP+  (mitochondria)
   Genes: Cyp3a18 or Cyp2c24 or Cyp2e1 or Cyp2j3 or Cyp1b1 or Cyp2c66 or Cyp2c6 or Cyp2c7 or Cyp1a1 or Cyp1a2 or Cyp4b1 or Cyp2u1 or Cyp3a9 or Cyp2s1 or Cyp4f1 or Cyp2b1 or Cyp2b2 or Cyp2b21 or Cyp2f4 or Cyp2a3

90. unspecific monooxygenase (6,7-dihydro-5-oxo-LTB4), EC 1.14.14.1
   6,7-dihydro-5-oxo-LTB4 + H+ + NADPH <=> 6,7-dihydro-LTB4 + NADP+  (mitochondria)
   Genes: Cyp3a18 or Cyp3a9 or Cyp2e1 or Cyp2j3 or Cyp1b1 or Cyp2c24 or Cyp2c66 or Cyp2c6 or Cyp2c7 or Cyp1a1 or Cyp1a2 or Cyp4b1 or Cyp2u1 or Cyp2s1 or Cyp4f1 or Cyp2f4 or Cyp2a3
   Evidence: PMID 9694844